# Fatty acid biosynthesis - Citrobacter koseri
KEGG pathway cko00061
Organism: Citrobacter koseri (Prokaryotes > Bacteria > Enterobacteria > Citrobacter)
Derived from the reference map by orthology, which does not show that the pathway is active here.
Class: Metabolism > Lipid metabolism

[Fatty acid biosynthesis, elongation (module M00083, complete in this genome)]
(1) Acetyl-[acyl-carrier protein] + Malonyl-[acyl-carrier protein] => Acetoacetyl-[acp]. Acetyl-[acyl-carrier protein] + Malonyl-[acyl-carrier protein] <=> Acetoacetyl-[acp] + CO2 + Acyl-carrier protein (R04355, EC 2.3.1.179, 2.3.1.41). Catalysed by 3-oxoacyl-[acyl-carrier-protein] synthase I: CKO_00462, CKO_04921; 3-oxoacyl-[acyl-carrier-protein] synthase II: CKO_01963, CKO_04924.
(2) Acetoacetyl-[acp] <=> (3R)-3-Hydroxybutanoyl-[acyl-carrier protein]. (3R)-3-Hydroxybutanoyl-[acyl-carrier protein] + NADP+ <=> Acetoacetyl-[acp] + NADPH + H+ (R04533, EC 1.1.1.100). Catalysed by 3-oxoacyl-[acyl-carrier protein] reductase: CKO_01965, CKO_03730, CKO_04923.
(3) (3R)-3-Hydroxybutanoyl-[acyl-carrier protein] <=> But-2-enoyl-[acyl-carrier protein]. (3R)-3-Hydroxybutanoyl-[acyl-carrier protein] <=> But-2-enoyl-[acyl-carrier protein] + H2O (R04428, EC 4.2.1.59). Catalysed by 3-hydroxyacyl-[acyl-carrier protein] dehydratase / trans-2-decenoyl-[acyl-carrier protein] isomerase: CKO_02114; 3-hydroxyacyl-[acyl-carrier-protein] dehydratase: CKO_03186.
(4) But-2-enoyl-[acyl-carrier protein] <=> Butyryl-[acp]. Butyryl-[acp] + NAD+ <=> But-2-enoyl-[acyl-carrier protein] + NADH + H+ (R04429, EC 1.3.1.9). Catalysed by enoyl-[acyl-carrier protein] reductase I: CKO_01375. Alternatively: Butyryl-[acp] + NADP+ <=> But-2-enoyl-[acyl-carrier protein] + NADPH + H+ (R04430, EC 1.3.1.10). Catalysed by enoyl-[acyl-carrier protein] reductase I: CKO_01375.
(5) Butyryl-[acp] + Malonyl-[acyl-carrier protein] => 3-Oxohexanoyl-[acp]. Butyryl-[acp] + Malonyl-[acyl-carrier protein] <=> 3-Oxohexanoyl-[acp] + CO2 + Acyl-carrier protein (R04952, EC 2.3.1.179, 2.3.1.41). Catalysed by 3-oxoacyl-[acyl-carrier-protein] synthase I: CKO_00462, CKO_04921; 3-oxoacyl-[acyl-carrier-protein] synthase II: CKO_01963, CKO_04924.
(6) 3-Oxohexanoyl-[acp] <=> (3R)-3-Hydroxyhexanoyl-[acyl-carrier protein]. (3R)-3-Hydroxyhexanoyl-[acyl-carrier protein] + NADP+ <=> 3-Oxohexanoyl-[acp] + NADPH + H+ (R04953, EC 1.1.1.100). Catalysed by 3-oxoacyl-[acyl-carrier protein] reductase: CKO_01965, CKO_03730, CKO_04923.
(7) (3R)-3-Hydroxyhexanoyl-[acyl-carrier protein] <=> trans-Hex-2-enoyl-[acp]. (3R)-3-Hydroxyhexanoyl-[acyl-carrier protein] <=> trans-Hex-2-enoyl-[acp] + H2O (R04954, EC 4.2.1.59). Catalysed by 3-hydroxyacyl-[acyl-carrier protein] dehydratase / trans-2-decenoyl-[acyl-carrier protein] isomerase: CKO_02114; 3-hydroxyacyl-[acyl-carrier-protein] dehydratase: CKO_03186.
(8) trans-Hex-2-enoyl-[acp] <=> Hexanoyl-[acp]. Hexanoyl-[acp] + NAD+ <=> trans-Hex-2-enoyl-[acp] + NADH + H+ (R04955, EC 1.3.1.9). Catalysed by enoyl-[acyl-carrier protein] reductase I: CKO_01375. Alternatively: Hexanoyl-[acp] + NADP+ <=> trans-Hex-2-enoyl-[acp] + NADPH + H+ (R04956, EC 1.3.1.10). Catalysed by enoyl-[acyl-carrier protein] reductase I: CKO_01375.
(9) Hexanoyl-[acp] + Malonyl-[acyl-carrier protein] => 3-Oxooctanoyl-[acp]. Hexanoyl-[acp] + Malonyl-[acyl-carrier protein] <=> 3-Oxooctanoyl-[acp] + CO2 + Acyl-carrier protein (R04957, EC 2.3.1.179, 2.3.1.41). Catalysed by 3-oxoacyl-[acyl-carrier-protein] synthase I: CKO_00462, CKO_04921; 3-oxoacyl-[acyl-carrier-protein] synthase II: CKO_01963, CKO_04924.
(10) 3-Oxooctanoyl-[acp] <=> (3R)-3-Hydroxyoctanoyl-[acyl-carrier protein]. (3R)-3-Hydroxyoctanoyl-[acyl-carrier protein] + NADP+ <=> 3-Oxooctanoyl-[acp] + NADPH + H+ (R04536, EC 1.1.1.100). Catalysed by 3-oxoacyl-[acyl-carrier protein] reductase: CKO_01965, CKO_03730, CKO_04923.
(11) (3R)-3-Hydroxyoctanoyl-[acyl-carrier protein] <=> trans-Oct-2-enoyl-[acp]. (3R)-3-Hydroxyoctanoyl-[acyl-carrier protein] <=> trans-Oct-2-enoyl-[acp] + H2O (R04537, EC 4.2.1.59). Catalysed by 3-hydroxyacyl-[acyl-carrier protein] dehydratase / trans-2-decenoyl-[acyl-carrier protein] isomerase: CKO_02114; 3-hydroxyacyl-[acyl-carrier-protein] dehydratase: CKO_03186.
(12) trans-Oct-2-enoyl-[acp] <=> Octanoyl-[acp]. Octanoyl-[acp] + NAD+ <=> trans-Oct-2-enoyl-[acp] + NADH + H+ (R04958, EC 1.3.1.9). Catalysed by enoyl-[acyl-carrier protein] reductase I: CKO_01375. Alternatively: Octanoyl-[acp] + NADP+ <=> trans-Oct-2-enoyl-[acp] + NADPH + H+ (R04959, EC 1.3.1.10). Catalysed by enoyl-[acyl-carrier protein] reductase I: CKO_01375.
(13) Octanoyl-[acp] + Malonyl-[acyl-carrier protein] => 3-Oxodecanoyl-[acp]. Octanoyl-[acp] + Malonyl-[acyl-carrier protein] <=> 3-Oxodecanoyl-[acp] + CO2 + Acyl-carrier protein (R04960, EC 2.3.1.179, 2.3.1.41). Catalysed by 3-oxoacyl-[acyl-carrier-protein] synthase I: CKO_00462, CKO_04921; 3-oxoacyl-[acyl-carrier-protein] synthase II: CKO_01963, CKO_04924.
(14) 3-Oxodecanoyl-[acp] <=> (3R)-3-Hydroxydecanoyl-[acyl-carrier protein]. (3R)-3-Hydroxydecanoyl-[acyl-carrier protein] + NADP+ <=> 3-Oxodecanoyl-[acp] + NADPH (R04534, EC 1.1.1.100). Catalysed by 3-oxoacyl-[acyl-carrier protein] reductase: CKO_01965, CKO_03730, CKO_04923.
(15) (3R)-3-Hydroxydecanoyl-[acyl-carrier protein] <=> trans-Dec-2-enoyl-[acp]. (3R)-3-Hydroxydecanoyl-[acyl-carrier protein] <=> trans-Dec-2-enoyl-[acp] + H2O (R04535, EC 4.2.1.59). Catalysed by 3-hydroxyacyl-[acyl-carrier protein] dehydratase / trans-2-decenoyl-[acyl-carrier protein] isomerase: CKO_02114; 3-hydroxyacyl-[acyl-carrier-protein] dehydratase: CKO_03186.
(16) trans-Dec-2-enoyl-[acp] <=> Decanoyl-[acp]. Decanoyl-[acp] + NAD+ <=> trans-Dec-2-enoyl-[acp] + NADH + H+ (R04961, EC 1.3.1.9). Catalysed by enoyl-[acyl-carrier protein] reductase I: CKO_01375. Alternatively: Decanoyl-[acp] + NADP+ <=> trans-Dec-2-enoyl-[acp] + NADPH + H+ (R04962, EC 1.3.1.10). Catalysed by enoyl-[acyl-carrier protein] reductase I: CKO_01375.
(17) Decanoyl-[acp] + Malonyl-[acyl-carrier protein] => 3-Oxododecanoyl-[acp]. Decanoyl-[acp] + Malonyl-[acyl-carrier protein] <=> 3-Oxododecanoyl-[acp] + CO2 + Acyl-carrier protein (R04963, EC 2.3.1.179, 2.3.1.41). Catalysed by 3-oxoacyl-[acyl-carrier-protein] synthase I: CKO_00462, CKO_04921; 3-oxoacyl-[acyl-carrier-protein] synthase II: CKO_01963, CKO_04924.
(18) 3-Oxododecanoyl-[acp] <=> (3R)-3-Hydroxydodecanoyl-[acyl-carrier protein]. (3R)-3-Hydroxydodecanoyl-[acyl-carrier protein] + NADP+ <=> 3-Oxododecanoyl-[acp] + NADPH + H+ (R04964, EC 1.1.1.100). Catalysed by 3-oxoacyl-[acyl-carrier protein] reductase: CKO_01965, CKO_03730, CKO_04923.
(19) (3R)-3-Hydroxydodecanoyl-[acyl-carrier protein] <=> trans-Dodec-2-enoyl-[acp]. (3R)-3-Hydroxydodecanoyl-[acyl-carrier protein] <=> trans-Dodec-2-enoyl-[acp] + H2O (R04965, EC 4.2.1.59). Catalysed by 3-hydroxyacyl-[acyl-carrier protein] dehydratase / trans-2-decenoyl-[acyl-carrier protein] isomerase: CKO_02114; 3-hydroxyacyl-[acyl-carrier-protein] dehydratase: CKO_03186.
(20) trans-Dodec-2-enoyl-[acp] <=> Dodecanoyl-[acyl-carrier protein]. Dodecanoyl-[acyl-carrier protein] + NAD+ <=> trans-Dodec-2-enoyl-[acp] + NADH + H+ (R04724, EC 1.3.1.9). Catalysed by enoyl-[acyl-carrier protein] reductase I: CKO_01375. Alternatively: Dodecanoyl-[acyl-carrier protein] + NADP+ <=> trans-Dodec-2-enoyl-[acp] + NADPH + H+ (R04725, EC 1.3.1.10). Catalysed by enoyl-[acyl-carrier protein] reductase I: CKO_01375.
(21) Dodecanoyl-[acyl-carrier protein] + Malonyl-[acyl-carrier protein] => 3-Oxotetradecanoyl-[acp]. Dodecanoyl-[acyl-carrier protein] + Malonyl-[acyl-carrier protein] <=> 3-Oxotetradecanoyl-[acp] + CO2 + Acyl-carrier protein (R04726, EC 2.3.1.179, 2.3.1.41). Catalysed by 3-oxoacyl-[acyl-carrier-protein] synthase I: CKO_00462, CKO_04921; 3-oxoacyl-[acyl-carrier-protein] synthase II: CKO_01963, CKO_04924.
(22) 3-Oxotetradecanoyl-[acp] <=> (3R)-3-Hydroxytetradecanoyl-[acyl-carrier protein]. (3R)-3-Hydroxytetradecanoyl-[acyl-carrier protein] + NADP+ <=> 3-Oxotetradecanoyl-[acp] + NADPH + H+ (R04566, EC 1.1.1.100). Catalysed by 3-oxoacyl-[acyl-carrier protein] reductase: CKO_01965, CKO_03730, CKO_04923.
(23) (3R)-3-Hydroxytetradecanoyl-[acyl-carrier protein] <=> trans-Tetradec-2-enoyl-[acp]. (3R)-3-Hydroxytetradecanoyl-[acyl-carrier protein] <=> trans-Tetradec-2-enoyl-[acp] + H2O (R04568, EC 4.2.1.59). Catalysed by 3-hydroxyacyl-[acyl-carrier protein] dehydratase / trans-2-decenoyl-[acyl-carrier protein] isomerase: CKO_02114; 3-hydroxyacyl-[acyl-carrier-protein] dehydratase: CKO_03186.
(24) trans-Tetradec-2-enoyl-[acp] <=> Tetradecanoyl-[acp]. Tetradecanoyl-[acp] + NAD+ <=> trans-Tetradec-2-enoyl-[acp] + NADH + H+ (R04966, EC 1.3.1.9). Catalysed by enoyl-[acyl-carrier protein] reductase I: CKO_01375. Alternatively: Tetradecanoyl-[acp] + NADP+ <=> trans-Tetradec-2-enoyl-[acp] + NADPH + H+ (R04967, EC 1.3.1.10). Catalysed by enoyl-[acyl-carrier protein] reductase I: CKO_01375.
(25) Tetradecanoyl-[acp] + Malonyl-[acyl-carrier protein] => 3-Oxohexadecanoyl-[acp]. Tetradecanoyl-[acp] + Malonyl-[acyl-carrier protein] <=> 3-Oxohexadecanoyl-[acp] + CO2 + Acyl-carrier protein (R04968, EC 2.3.1.179, 2.3.1.41). Catalysed by 3-oxoacyl-[acyl-carrier-protein] synthase I: CKO_00462, CKO_04921; 3-oxoacyl-[acyl-carrier-protein] synthase II: CKO_01963, CKO_04924.
(26) 3-Oxohexadecanoyl-[acp] <=> (3R)-3-Hydroxypalmitoyl-[acyl-carrier protein]. (3R)-3-Hydroxypalmitoyl-[acyl-carrier protein] + NADP+ <=> 3-Oxohexadecanoyl-[acp] + NADPH + H+ (R04543, EC 1.1.1.100). Catalysed by 3-oxoacyl-[acyl-carrier protein] reductase: CKO_01965, CKO_03730, CKO_04923.
(27) (3R)-3-Hydroxypalmitoyl-[acyl-carrier protein] <=> trans-Hexadec-2-enoyl-[acp]. (3R)-3-Hydroxypalmitoyl-[acyl-carrier protein] <=> trans-Hexadec-2-enoyl-[acp] + H2O (R04544, EC 4.2.1.59). Catalysed by 3-hydroxyacyl-[acyl-carrier protein] dehydratase / trans-2-decenoyl-[acyl-carrier protein] isomerase: CKO_02114; 3-hydroxyacyl-[acyl-carrier-protein] dehydratase: CKO_03186.
(28) trans-Hexadec-2-enoyl-[acp] <=> Hexadecanoyl-[acp]. Hexadecanoyl-[acp] + NAD+ <=> trans-Hexadec-2-enoyl-[acp] + NADH + H+ (R04969, EC 1.3.1.9). Catalysed by enoyl-[acyl-carrier protein] reductase I: CKO_01375. Alternatively: Hexadecanoyl-[acp] + NADP+ <=> trans-Hexadec-2-enoyl-[acp] + NADPH + H+ (R04970, EC 1.3.1.10). Catalysed by enoyl-[acyl-carrier protein] reductase I: CKO_01375.

[Fatty acid biosynthesis, initiation (module M00082, complete in this genome)]
(1) Acetyl-CoA <=> Malonyl-CoA. ATP + Acetyl-CoA + HCO3- <=> ADP + Orthophosphate + Malonyl-CoA (R00742, EC 6.4.1.2). Catalysed by acetyl-CoA carboxylase, biotin carboxylase subunit: CKO_04667; acetyl-CoA carboxylase carboxyl transferase subunit alpha: CKO_03181; acetyl-CoA carboxylase carboxyl transferase subunit beta: CKO_00470; acetyl-CoA carboxylase biotin carboxyl carrier protein: CKO_04666.
(2) Malonyl-CoA => Malonyl-[acyl-carrier protein]. Malonyl-CoA + Acyl-carrier protein <=> CoA + Malonyl-[acyl-carrier protein] (R01626, EC 2.3.1.39). Catalysed by [acyl-carrier-protein] S-malonyltransferase: CKO_01966.
(3) From the substrate of step 1: Acetyl-CoA => Acetyl-[acyl-carrier protein]. Reaction R01624. No gene is listed for this step.
(4) Acetyl-[acyl-carrier protein] + Malonyl-[acyl-carrier protein] => Acetoacetyl-[acp]. Reaction R04355 (CKO_00462, CKO_04921, CKO_01963, CKO_04924), as in step 1 of module M00083.
Alternative to steps 3-4: Acetyl-CoA + Malonyl-[acyl-carrier protein] => Acetoacetyl-[acp]. Acetyl-CoA + Malonyl-[acyl-carrier protein] <=> Acetoacetyl-[acp] + CoA + CO2 (R10707, EC 2.3.1.180). Catalysed by 3-oxoacyl-[acyl-carrier-protein] synthase III: CKO_01967.

[Further reactions]
Acyl-[acyl-carrier protein] + Malonyl-[acyl-carrier protein] => 3-Oxoacyl-[acyl-carrier protein]. Acyl-[acyl-carrier protein] + Malonyl-[acyl-carrier protein] <=> 3-Oxoacyl-[acyl-carrier protein] + CO2 + Acyl-carrier protein (R02768, EC 2.3.1.179, 2.3.1.41). Catalysed by 3-oxoacyl-[acyl-carrier-protein] synthase I: CKO_00462, CKO_04921; 3-oxoacyl-[acyl-carrier-protein] synthase II: CKO_01963, CKO_04924.
3-Oxoacyl-[acyl-carrier protein] <=> (3R)-3-Hydroxyacyl-[acyl-carrier protein]. (3R)-3-Hydroxyacyl-[acyl-carrier protein] + NADP+ <=> 3-Oxoacyl-[acyl-carrier protein] + NADPH + H+ (R02767, EC 1.1.1.100). Catalysed by 3-oxoacyl-[acyl-carrier protein] reductase: CKO_01965, CKO_03730, CKO_04923.
(3R)-3-Hydroxyacyl-[acyl-carrier protein] <=> trans-2,3-Dehydroacyl-[acyl-carrier protein]. (3R)-3-Hydroxyacyl-[acyl-carrier protein] <=> trans-2,3-Dehydroacyl-[acyl-carrier protein] + H2O (R10208, EC 4.2.1.59). Catalysed by 3-hydroxyacyl-[acyl-carrier protein] dehydratase / trans-2-decenoyl-[acyl-carrier protein] isomerase: CKO_02114; 3-hydroxyacyl-[acyl-carrier-protein] dehydratase: CKO_03186.
trans-2,3-Dehydroacyl-[acyl-carrier protein] <=> Acyl-[acyl-carrier protein]. Acyl-[acyl-carrier protein] + NAD+ <=> trans-2,3-Dehydroacyl-[acyl-carrier protein] + NADH + H+ (R01403, EC 1.3.1.9). Catalysed by enoyl-[acyl-carrier protein] reductase I: CKO_01375.
trans-2,3-Dehydroacyl-[acyl-carrier protein] <=> Acyl-[acyl-carrier protein]. Acyl-[acyl-carrier protein] + NADP+ <=> trans-2,3-Dehydroacyl-[acyl-carrier protein] + NADPH + H+ (R01404, EC 1.3.1.10). Catalysed by enoyl-[acyl-carrier protein] reductase I: CKO_01375.
Hexadecanoyl-[acp] + Malonyl-[acyl-carrier protein] => 3-Oxostearoyl-[acp]. Hexadecanoyl-[acp] + Malonyl-[acyl-carrier protein] <=> 3-Oxostearoyl-[acp] + Acyl-carrier protein + CO2 (R07762, EC 2.3.1.179, 2.3.1.41). Catalysed by 3-oxoacyl-[acyl-carrier-protein] synthase I: CKO_00462, CKO_04921; 3-oxoacyl-[acyl-carrier-protein] synthase II: CKO_01963, CKO_04924.
3-Oxostearoyl-[acp] <=> (3R)-3-Hydroxyoctadecanoyl-[acyl-carrier protein]. 3-Oxostearoyl-[acp] + NADPH + H+ <=> (3R)-3-Hydroxyoctadecanoyl-[acyl-carrier protein] + NADP+ (R07763, EC 1.1.1.100). Catalysed by 3-oxoacyl-[acyl-carrier protein] reductase: CKO_01965, CKO_03730, CKO_04923.
(3R)-3-Hydroxyoctadecanoyl-[acyl-carrier protein] <=> (2E)-Octadecenoyl-[acp]. (3R)-3-Hydroxyoctadecanoyl-[acyl-carrier protein] <=> (2E)-Octadecenoyl-[acp] + H2O (R07764, EC 2.3.1.-, 4.2.1.-). Catalysed by 3-hydroxyacyl-[acyl-carrier-protein] dehydratase: CKO_03186.
(2E)-Octadecenoyl-[acp] <=> Octadecanoyl-[acyl-carrier protein]. (2E)-Octadecenoyl-[acp] + NADH + H+ <=> Octadecanoyl-[acyl-carrier protein] + NAD+ (R07765, EC 1.3.1.9). Catalysed by enoyl-[acyl-carrier protein] reductase I: CKO_01375.
trans-Dec-2-enoyl-[acp] <=> cis-Dec-3-enoyl-[acp] (R07639, EC 5.3.3.14). Catalysed by 3-hydroxyacyl-[acyl-carrier protein] dehydratase / trans-2-decenoyl-[acyl-carrier protein] isomerase: CKO_02114.

[Other genes on the map]
CKO_01964: hypothetical protein [K02078]
CKO_04911: hypothetical protein [K02078]
CKO_04912: hypothetical protein [K02078]

[Modules complete in this genome]
Fatty acid biosynthesis, initiation (M00082)
Fatty acid biosynthesis, elongation (M00083)
